Organism: Petunia axillaris
Source: MapMan bin assignment (PLAZA 5.0)

Genes assigned to this bin (2):
- Peaxi162Scf00021g01724
- Peaxi162Scf00194g00816

MapMan bin: Amino acid metabolism > degradation > aromatic amino acid > tyrosine > maleylacetoacetate isomerase
Identifier: 4.2.8.4.3
Parent bin: Amino acid metabolism > degradation > aromatic amino acid > tyrosine
